Galactose metabolism in Halpernia frigidisoli

Class: Carbohydrate metabolism. Proteins placed by automatic annotation (unreviewed entries).

Member: UDP-glucose 4-epimerase (EC 5.1.3.2). Genes: SAMN05443292_0830 (A0A1I3E243)
  UDP-alpha-D-glucose = UDP-alpha-D-galactose [RHEA:22168]
